# beta-Lactam resistance - Treponema phagedenis
KEGG pathway tphg01501
Organism: Treponema phagedenis (Prokaryotes > Bacteria > Spirochaetota > Treponema)
The steps and any description are KEGG's general ones. This genome's genes are matched to them by orthology.
Class: Human Diseases > Drug resistance: antimicrobial

## Interactions and regulation (reference wiring, genes placed by orthology)
Key: -> activation, -| inhibition, => induced expression, =| repressed expression, --- binding, -+- dissociation, ..> indirect effect, -/- lost interaction, ... state change.
beta-Lactam antibiotics -| FUT81_06225 [mrcA]; mrdA; FUT81_07540 [ftsI]
beta-Lactam antibiotics -> oppB group (oppB, FUT81_09510 [oppA], FUT81_09500 [oppC], FUT81_09495 [oppD], FUT81_09490 [oppF]) (indirect effect)
oppB group -> FUT81_00180 [nagZ]/FUT81_08975 [nagZ]/FUT81_12770 [nagZ] (indirect effect)

## Genes
FUT81_00180: glycoside hydrolase family 3 protein [K01207; EC 3.2.1.52]
FUT81_08975: glycoside hydrolase family 3 protein [K01207; EC 3.2.1.52]
FUT81_12770: glycoside hydrolase family 3 protein [K01207; EC 3.2.1.52]
FUT81_09510: peptide ABC transporter substrate-binding protein [K15580]
oppB (FUT81_09505): oligopeptide ABC transporter permease OppB [K15581]
FUT81_09500: ABC transporter permease [K15582]
FUT81_09495: ABC transporter ATP-binding protein [K15583]
FUT81_09490: ATP-binding cassette domain-containing protein [K10823]
FUT81_15560: TetR/AcrR family transcriptional regulator [K18135]
FUT81_06225: PBP1A family penicillin-binding protein [K05366; EC 2.4.99.28, 3.4.16.4]
mrdA (FUT81_11760): penicillin-binding protein 2 [K05515; EC 3.4.16.4]
FUT81_07540: PASTA domain-containing protein [K03587; EC 3.4.16.4]
